Chlorophyll biosynthesis in Vitrella brassicaformis

Class: Porphyrin-containing compound metabolism. Proteins placed by automatic annotation (unreviewed entries).

Member: magnesium chelatase (EC 6.6.1.1). Genes: Vbra_7326 (A0A0G4EGQ7), Vbra_2624 (A0A0G4G4L2)
  protoporphyrin IX + Mg(2+) + ATP + H2O = Mg-protoporphyrin IX + ADP + phosphate + 3 H(+) [RHEA:13961]
Member: 3,8-divinyl protochlorophyllide a 8-vinyl-reductase (NADPH) (EC 1.3.1.75). Genes: Vbra_8739 (A0A0G4F228)
  protochlorophyllide a + NADP(+) = 3,8-divinyl protochlorophyllide a + NADPH + H(+) [RHEA:48884]
Other members. Genes: Vbra_13287 (A0A0G4EUW2)
